AMP biosynthesis via de novo pathway in Komagataella phaffii CBS 7435

Class: Purine metabolism. Proteins placed by automatic annotation (unreviewed entries).

Sub-pathway: AMP from IMP
Step 1 of 2: adenylosuccinate synthase (EC 6.3.4.4). Genes: ADE12 (PP7435_Chr4-0357, F2QYP8)
  IMP + L-aspartate + GTP = N(6)-(1,2-dicarboxyethyl)-AMP + GDP + phosphate + 2 H(+) [RHEA:15753]
Step 2 of 2: adenylosuccinate lyase (EC 4.3.2.2). Genes: ADE13 (PP7435_Chr2-0349, F2QRL5)
  N(6)-(1,2-dicarboxyethyl)-AMP = fumarate + AMP [RHEA:16853]
  (2S)-2-[5-amino-1-(5-phospho-beta-D-ribosyl)imidazole-4-carboxamido]succinate = 5-amino-1-(5-phospho-beta-D-ribosyl)imidazole-4-carboxamide + fumarate [RHEA:23920]
